Organism: Elstera cyanobacteriorum. Proteins placed by automatic annotation (unreviewed entries).

Member: glutathione gamma-glutamate hydrolase (EC 3.4.19.13); gamma-glutamyltransferase (EC 2.3.2.2). Genes: ggt (CHR90_09015, A0A255XT45)
  an S-substituted glutathione + H2O = an S-substituted L-cysteinylglycine + L-glutamate [RHEA:59468]
  an N-terminal (5-L-glutamyl)-[peptide] + an alpha-amino acid = 5-L-glutamyl amino acid + an N-terminal L-alpha-aminoacyl-[peptide] [RHEA:23904]
  glutathione + H2O = L-cysteinylglycine + L-glutamate [RHEA:28807]

Pathway: glutathione metabolism (sulfur metabolism) in Elstera cyanobacteriorum.
